Organism: Actinomadura geliboluensis. Proteins placed by automatic annotation (unreviewed entries).

Other members. Genes: treZ (ETD96_39450, A0A5S4G346)

Pathway: trehalose biosynthesis (glycan biosynthesis) in Actinomadura geliboluensis.
